Pandoraea pnomenusa TF-18

Carbohydrate-active enzymes of this genome, by CAZy family (locus or protein name [GenBank protein]).
Taxonomy ID: 93220
Lineage: cellular organisms; Bacteria; Pseudomonadati; Pseudomonadota; Betaproteobacteria; Burkholderiales; Burkholderiaceae; Pandoraea
Glycoside Hydrolases (GH) in 33 proteins; GlycosylTransferases (GT) in 47 proteins; Carbohydrate Esterases (CE) in 3 proteins; Carbohydrate-Binding Modules (CBM) in 7 proteins

GH3 (2): FP568_02950 (BglX) [QDX24134.1]; FP568_19550 (NagZ) [QDX23199.1]
GH8 (1): FP568_12550 (BcsZ) [QDX21998.1]
GH13 (3): FP568_11285 (TreS) [QDX21776.1]; FP568_11310 (TreY) [QDX21781.1]; FP568_11280 [QDX21775.1]
GH15 (1): FP568_07110 [QDX21039.1]
GH23 (7): FP568_05050 [QDX24173.1]; FP568_00955 [QDX19961.1]; FP568_07850 [QDX21167.1]; FP568_04300 [QDX20550.1]; FP568_01065 [QDX19978.1]; FP568_11840 [QDX21876.1]; FP568_03810 [QDX20469.1]
GH23+CBM50 (1): FP568_16120 [QDX22627.1]
GH24 (1): FP568_23065 [QDX23792.1]
GH37 (1): FP568_16020 (TreF) [QDX22609.1]
GH73 (2): FP568_23725 (FlgJ) [QDX23909.1]; FP568_15665 [QDX22550.1]
GH77 (1): FP568_11305 (MalQ) [QDX21780.1]
GH102 (1): FP568_21275 [QDX23493.1]
GH103 (1): FP568_05660 (MltB) [QDX24182.1]
GH104 (2): FP568_09320 [QDX21429.1]; FP568_11250 [QDX21769.1]
GH166 (1): FP568_21655 [QDX23561.1]
GH166+CE21 (1): FP568_21620 [QDX23554.1]
GH186 (2): FP568_19830 [QDX24455.1]; FP568_02945 [QDX24133.1]
GHnc (2): FP568_20170 [QDX23299.1]; FP568_12815 (MltG) [QDX24315.1]
GT1 (1): FP568_06285 [QDX20895.1]
GT2 (13): FP568_18340 [QDX24418.1]; FP568_19825 (MdoH) [QDX24454.1]; FP568_14870 [QDX24351.1]; FP568_11380 [QDX21795.1]; FP568_21480 [QDX23529.1]; FP568_12535 (BcsA) [QDX21995.1]; FP568_06560 [QDX20940.1]; FP568_21765 [QDX23577.1]; FP568_14680 [QDX22373.1]; FP568_10050 [QDX21559.1]; FP568_18345 [QDX22997.1]; FP568_11405 [QDX21798.1]; FP568_19930 [QDX23262.1]
GT4 (9): FP568_22935 (fragment) [QDX24515.1]; FP568_11395 [QDX24288.1]; FP568_11355 [QDX21790.1]; FP568_14370 [QDX22321.1]; FP568_20290 [QDX23320.1]; FP568_21645 [QDX23559.1]; FP568_20285 [QDX23319.1]; FP568_20280 [QDX23318.1]; FP568_22960 [QDX23777.1]
GT9 (4): FP568_11400 [QDX24289.1]; FP568_17515 (WaaF) [QDX22867.1]; FP568_11415 [QDX21800.1]; FP568_20265 (WaaC) [QDX23315.1]
GT19 (1): FP568_10360 [QDX24268.1]
GT20 (1): FP568_12785 (OtsA) [QDX22043.1]
GT28 (1): FP568_21130 (MurG) [QDX24480.1]
GT30 (1): FP568_20255 [QDX23314.1]
GT51 (5): FP568_24125 (PbpC) [QDX23983.1]; FP568_13835 [QDX24334.1]; FP568_02825 [QDX24130.1]; FP568_22190 [QDX23647.1]; FP568_20825 (MtgA) [QDX23418.1]
GT73 (1): FP568_10815 [QDX21694.1]
GT83 (2): FP568_11015 [QDX21728.1]; FP568_10065 [QDX21562.1]
GT104 (1): FP568_19540 (EarP) [QDX23197.1]
GT112 (1): FP568_18540 [QDX23032.1]
GT119 (2): FP568_21135 (FtsW) [QDX23473.1]; FP568_00415 (RodA) [QDX24088.1]
GT121 (3): FP568_19925 [QDX23261.1]; FP568_07380 [QDX21086.1]; FP568_20345 [QDX23330.1]
GTnc (1): FP568_22955 [QDX23776.1]
CE4 (1): FP568_10475 (PuuE) [QDX21635.1]
CE11 (1): FP568_21100 [QDX23467.1]
CBM48+GH13 (3): FP568_11300 (TreZ) [QDX21779.1]; FP568_11290 (GlgB) [QDX21777.1]; FP568_11295 (GlgX) [QDX21778.1]
CBM50 (3): FP568_14310 (LysM) [QDX22309.1]; FP568_08940 [QDX21365.1]; FP568_19820 [QDX23245.1]